KEGG_2-ISOPROPYLMALATE_SYNTHASE
Populus trichocarpa, PlantGSEA

2-isopropylmalate synthase

Genes (1):
Potri.005G083100
